Heparin biosynthesis in Trichoplax adhaerens

Class: Glycan metabolism. Proteins placed by automatic annotation (unreviewed entries).

Member: heparosan-N-sulfate-glucuronate 5-epimerase (EC 5.1.3.17). Genes: TRIADDRAFT_27335 (B3S022)
  [heparosan-N-sulfate](n) = [heparan-N-sulfate](n) [RHEA:20197]
Other members. Genes: TRIADDRAFT_28257 (B3S367)
